Pathway: Lysine biosynthesis - Vibrio tarriae
KEGG pathway vti00300
Organism: Vibrio tarriae (Prokaryotes > Bacteria > other Gammaproteobacteria > Vibrio)
Derived from the reference map by orthology, which does not show that the pathway is active here.
Class: Metabolism > Amino acid metabolism

[Lysine biosynthesis, succinyl-DAP pathway, aspartate => lysine (module M00016, complete in this genome)]
1. L-Aspartate => 4-Phospho-L-aspartate. ATP + L-Aspartate <=> ADP + 4-Phospho-L-aspartate (R00480, EC 2.7.2.4). Catalysed by aspartate kinase: CEQ48_16135, CEQ48_16995; bifunctional aspartokinase / homoserine dehydrogenase 1: CEQ48_07200; bifunctional aspartokinase / homoserine dehydrogenase 2: metL (CEQ48_05620).
2. 4-Phospho-L-aspartate => L-Aspartate 4-semialdehyde. L-Aspartate 4-semialdehyde + Orthophosphate + NADP+ <=> 4-Phospho-L-aspartate + NADPH + H+ (R02291, EC 1.2.1.11). Catalysed by aspartate-semialdehyde dehydrogenase: CEQ48_08440, asd (CEQ48_08785).
3. L-Aspartate 4-semialdehyde => (2S,4S)-4-Hydroxy-2,3,4,5-tetrahydrodipicolinate. L-Aspartate 4-semialdehyde + Pyruvate <=> (2S,4S)-4-Hydroxy-2,3,4,5-tetrahydrodipicolinate + H2O (R10147, EC 4.3.3.7). Catalysed by 4-hydroxy-tetrahydrodipicolinate synthase: CEQ48_08210.
4. (2S,4S)-4-Hydroxy-2,3,4,5-tetrahydrodipicolinate => 2,3,4,5-Tetrahydrodipicolinate. 2,3,4,5-Tetrahydrodipicolinate + NAD+ + H2O <=> (2S,4S)-4-Hydroxy-2,3,4,5-tetrahydrodipicolinate + NADH + H+ (R04198, EC 1.17.1.8). Catalysed by 4-hydroxy-tetrahydrodipicolinate reductase: CEQ48_07070. Alternatively: 2,3,4,5-Tetrahydrodipicolinate + NADP+ + H2O <=> (2S,4S)-4-Hydroxy-2,3,4,5-tetrahydrodipicolinate + NADPH + H+ (R04199, EC 1.17.1.8). Catalysed by 4-hydroxy-tetrahydrodipicolinate reductase: CEQ48_07070.
5. 2,3,4,5-Tetrahydrodipicolinate => N-Succinyl-2-L-amino-6-oxoheptanedioate. Succinyl-CoA + 2,3,4,5-Tetrahydrodipicolinate + H2O <=> CoA + N-Succinyl-2-L-amino-6-oxoheptanedioate (R04365, EC 2.3.1.117). Catalysed by 2,3,4,5-tetrahydropyridine-2,6-dicarboxylate N-succinyltransferase: dapD (CEQ48_07365).
6. N-Succinyl-2-L-amino-6-oxoheptanedioate <=> N-Succinyl-LL-2,6-diaminoheptanedioate. N-Succinyl-LL-2,6-diaminoheptanedioate + 2-Oxoglutarate <=> N-Succinyl-2-L-amino-6-oxoheptanedioate + L-Glutamate (R04475, EC 2.6.1.17). Catalysed by acetylornithine/N-succinyldiaminopimelate aminotransferase: CEQ48_05930.
7. N-Succinyl-LL-2,6-diaminoheptanedioate => LL-2,6-Diaminoheptanedioate. N-Succinyl-LL-2,6-diaminoheptanedioate + H2O <=> Succinate + LL-2,6-Diaminoheptanedioate (R02734, EC 3.5.1.18). Catalysed by succinyl-diaminopimelate desuccinylase: dapE (CEQ48_08230).
8. LL-2,6-Diaminoheptanedioate <=> meso-2,6-Diaminoheptanedioate (R02735, EC 5.1.1.7). Catalysed by diaminopimelate epimerase: CEQ48_19345.
9. meso-2,6-Diaminoheptanedioate => L-Lysine. meso-2,6-Diaminoheptanedioate <=> L-Lysine + CO2 (R00451, EC 4.1.1.20). Catalysed by diaminopimelate decarboxylase: lysA (CEQ48_19340).

[Further reactions]
* meso-2,6-Diaminoheptanedioate => UDP-N-acetylmuramoyl-L-alanyl-gamma-D-glutamyl-meso-2,6-diaminopimelate. ATP + UDP-N-acetylmuramoyl-L-alanyl-D-glutamate + meso-2,6-Diaminoheptanedioate <=> ADP + Orthophosphate + UDP-N-acetylmuramoyl-L-alanyl-gamma-D-glutamyl-meso-2,6-diaminopimelate (R02788, EC 6.3.2.13). Catalysed by UDP-N-acetylmuramoyl-L-alanyl-D-glutamate--2,6-diaminopimelate ligase: CEQ48_07000.
* UDP-N-acetylmuramoyl-L-alanyl-gamma-D-glutamyl-meso-2,6-diaminopimelate => UDP-N-acetylmuramoyl-L-alanyl-D-glutamyl-6-carboxy-L-lysyl-D-alanyl-D-alanine. ATP + UDP-N-acetylmuramoyl-L-alanyl-gamma-D-glutamyl-meso-2,6-diaminopimelate + D-Alanyl-D-alanine <=> ADP + Orthophosphate + UDP-N-acetylmuramoyl-L-alanyl-D-glutamyl-6-carboxy-L-lysyl-D-alanyl-D-alanine (R04617, EC 6.3.2.10). Catalysed by UDP-N-acetylmuramoyl-tripeptide--D-alanyl-D-alanine ligase: murF (CEQ48_07005).
* L-Homoserine <=> L-Aspartate 4-semialdehyde. L-Homoserine + NAD+ <=> L-Aspartate 4-semialdehyde + NADH + H+ (R01773, EC 1.1.1.3). Catalysed by bifunctional aspartokinase / homoserine dehydrogenase 1: CEQ48_07200; bifunctional aspartokinase / homoserine dehydrogenase 2: metL.
* L-Homoserine <=> L-Aspartate 4-semialdehyde. L-Homoserine + NADP+ <=> L-Aspartate 4-semialdehyde + NADPH + H+ (R01775, EC 1.1.1.3). Catalysed by bifunctional aspartokinase / homoserine dehydrogenase 1: CEQ48_07200; bifunctional aspartokinase / homoserine dehydrogenase 2: metL.

[Compounds on the reference map, across all species]
Acetyl-CoA; 2-Oxoglutarate; L-Lysine; L-Aspartate; L-Homoserine; 2-Oxoadipate; L-Aspartate 4-semialdehyde; N6-(L-1,3-Dicarboxypropyl)-L-lysine; LL-2,6-Diaminoheptanedioate; meso-2,6-Diaminoheptanedioate; L-2-Aminoadipate; (R)-2-Hydroxybutane-1,2,4-tricarboxylate; 4-Phospho-L-aspartate; L-2-Amino-6-oxoheptanedioate; 2,3,4,5-Tetrahydrodipicolinate; (Z)-But-1-ene-1,2,4-tricarboxylate; L-2-Aminoadipate 6-semialdehyde; N6-Acetyl-LL-2,6-diaminoheptanedioate; N-Succinyl-LL-2,6-diaminoheptanedioate; N-Succinyl-2-L-amino-6-oxoheptanedioate; UDP-N-acetylmuramoyl-L-alanyl-gamma-D-glutamyl-meso-2,6-diaminopimelate; UDP-N-acetylmuramoyl-L-alanyl-D-glutamyl-6-carboxy-L-lysyl-D-alanyl-D-alanine; alpha-Aminoadipoyl-S-acyl enzyme; N-Acetyl-L-2-amino-6-oxopimelate; L-2-Aminoadipate adenylate; Homoisocitrate; L-Pyrrolysine; LysW-gamma-L-alpha-aminoadipate; LysW-gamma-L-alpha-aminoadipyl 6-phosphate; LysW-gamma-L-alpha-aminoadipate 6-semialdehyde; LysW-gamma-L-lysine; (2S,4S)-4-Hydroxy-2,3,4,5-tetrahydrodipicolinate; (2R,3R)-3-Methylornithine; (2R,3R)-3-Methylornithinyl-N6-lysine; (2R,3R)-3-Methylglutamyl-5-semialdehyde-N6-lysine

[Modules complete in this genome]
* Lysine biosynthesis, succinyl-DAP pathway, aspartate => lysine (M00016)

[Related pathways]
* Glycolysis / Gluconeogenesis; Citrate cycle (TCA cycle); Alanine, aspartate and glutamate metabolism; Glycine, serine and threonine metabolism; Lysine degradation; Peptidoglycan biosynthesis; Pyruvate metabolism
